Glycerol fermentation in Lachancea fermentati

Class: Polyol metabolism. Proteins placed by automatic annotation (unreviewed entries).

Sub-pathway: glycerone phosphate from glycerol (oxidative route)
Step 2 of 2: glycerone kinase (EC 2.7.1.29); triokinase (EC 2.7.1.28). Genes: LAFE_0A00342G (A0A1G4M679), LAFE_0A01904G (A0A1G4M6C9)
  dihydroxyacetone + ATP = dihydroxyacetone phosphate + ADP + H(+) [RHEA:15773]
  D-glyceraldehyde + ATP = D-glyceraldehyde 3-phosphate + ADP + H(+) [RHEA:13941]
